Pathway: Cysteine and methionine metabolism - Chryseobacterium indoltheticum
KEGG pathway cil00270
Organism: Chryseobacterium indoltheticum (Prokaryotes > Bacteria > Bacteroidota > Chryseobacterium)
Projected from a reference pathway through KEGG orthologs, so not all of it need apply to this organism.
Class: Metabolism > Amino acid metabolism

[Methionine degradation (module M00035, complete in this genome)]
1) L-Methionine => S-Adenosyl-L-methionine. Orthophosphate + Diphosphate + S-Adenosyl-L-methionine <=> ATP + L-Methionine + H2O (R00177, EC 2.5.1.6). Catalysed by S-adenosylmethionine synthetase: EG358_00265.
2) S-Adenosyl-L-methionine => S-Adenosyl-L-homocysteine. S-Adenosyl-L-methionine + DNA cytosine <=> S-Adenosyl-L-homocysteine + 5-Methylcytosine in DNA (R04858, EC 2.1.1.37). Catalysed by DNA (cytosine-5)-methyltransferase 1: dcm (EG358_07155), EG358_08380, dcm (EG358_09535).
3) S-Adenosyl-L-homocysteine => L-Homocysteine. S-Adenosyl-L-homocysteine + H2O <=> Adenosine + L-Homocysteine (R00192, EC 3.13.2.1). Catalysed by adenosylhomocysteinase: EG358_06530.
4) L-Serine + L-Homocysteine => L-Cystathionine. L-Serine + L-Homocysteine <=> L-Cystathionine + H2O (R01290, EC 4.2.1.22). Catalysed by cystathionine beta-synthase: EG358_06105, EG358_12175.

[Methionine biosynthesis, aspartate => homoserine => methionine (module M00017, partly present)]
1) L-Aspartate => 4-Phospho-L-aspartate. ATP + L-Aspartate <=> ADP + 4-Phospho-L-aspartate (R00480, EC 2.7.2.4). Catalysed by aspartate kinase: EG358_06160; bifunctional aspartokinase / homoserine dehydrogenase 1: EG358_03795.
2) 4-Phospho-L-aspartate => L-Aspartate 4-semialdehyde. L-Aspartate 4-semialdehyde + Orthophosphate + NADP+ <=> 4-Phospho-L-aspartate + NADPH + H+ (R02291, EC 1.2.1.11). Catalysed by aspartate-semialdehyde dehydrogenase: EG358_02860.
3) L-Aspartate 4-semialdehyde <=> L-Homoserine. L-Homoserine + NAD+ <=> L-Aspartate 4-semialdehyde + NADH + H+ (R01773, EC 1.1.1.3). Catalysed by bifunctional aspartokinase / homoserine dehydrogenase 1: EG358_03795. Alternatively: L-Homoserine + NADP+ <=> L-Aspartate 4-semialdehyde + NADPH + H+ (R01775, EC 1.1.1.3). Catalysed by bifunctional aspartokinase / homoserine dehydrogenase 1: EG358_03795.
4) L-Homoserine <=> O-Succinyl-L-homoserine. Succinyl-CoA + L-Homoserine <=> CoA + O-Succinyl-L-homoserine (R01777, EC 2.3.1.46). Catalysed by homoserine O-acetyltransferase/O-succinyltransferase: EG358_03790.
5) O-Succinyl-L-homoserine => L-Cystathionine. Reaction R03260. No gene is listed for this step.
6) From the product of step 3: L-Homoserine => O-Phospho-L-homoserine. Reaction R01771. No gene is listed for this step.
7) O-Phospho-L-homoserine => L-Cystathionine. Reaction R13363. No gene is listed for this step.
8) L-Cystathionine => L-Homocysteine. Reaction R01286. No gene is listed for this step.
9) L-Homocysteine => L-Methionine. 5-Methyltetrahydrofolate + L-Homocysteine <=> Tetrahydrofolate + L-Methionine (R00946, EC 2.1.1.13). Catalysed by 5-methyltetrahydrofolate--homocysteine methyltransferase: EG358_03805, metH (EG358_03815).

[Further reactions]
- 5'-Methylthioadenosine => 5-Methylthio-D-ribose. 5'-Methylthioadenosine + H2O <=> Adenine + 5-Methylthio-D-ribose (R01401, EC 3.2.2.9). Catalysed by adenosylhomocysteine nucleosidase: EG358_12560.
- S-Adenosyl-L-homocysteine => S-Ribosyl-L-homocysteine. S-Adenosyl-L-homocysteine + H2O <=> S-Ribosyl-L-homocysteine + Adenine (R00194, EC 3.2.2.9). Catalysed by adenosylhomocysteine nucleosidase: EG358_12560.
- L-Cystathionine <=> L-Cysteine. L-Cystathionine + H2O <=> L-Cysteine + Ammonia + 2-Oxobutanoate (R01001, EC 4.4.1.1). Catalysed by cystathionine gamma-lyase: EG358_15525.
- L-Serine <=> O-Acetyl-L-serine. L-Serine + Acetyl-CoA <=> O-Acetyl-L-serine + CoA (R00586, EC 2.3.1.30). Catalysed by serine O-acetyltransferase: EG358_03005.
- L-Methionine => Methanethiol. L-Methionine + H2O <=> Methanethiol + Ammonia + 2-Oxobutanoate (R00654, EC 4.4.1.11). Catalysed by methionine-gamma-lyase: EG358_08855.
- L-Homoserine => O-Acetyl-L-homoserine. Acetyl-CoA + L-Homoserine <=> CoA + O-Acetyl-L-homoserine (R01776, EC 2.3.1.31). Catalysed by homoserine O-acetyltransferase/O-succinyltransferase: EG358_03790.
- 2-Oxobutanoate <=> (S)-2-Aminobutanoate. (S)-2-Aminobutanoate + 2-Oxoglutarate <=> 2-Oxobutanoate + L-Glutamate (R10991, EC 2.6.1.42). Catalysed by branched-chain amino acid aminotransferase: EG358_12750.
- O-Succinyl-L-homoserine => L-Homocysteine. O-Succinyl-L-homoserine + Hydrogen sulfide <=> L-Homocysteine + Succinate (R01288, EC 2.5.1.-). Catalysed by O-succinylhomoserine sulfhydrylase: EG358_03800.
- L-Cysteine <=> Pyruvate. L-Cysteine + H2O <=> Hydrogen sulfide + Pyruvate + Ammonia (R00782, EC 4.4.1.1). Catalysed by cystathionine gamma-lyase: EG358_15525.
- 3-Sulfino-L-alanine => 3-Sulfinylpyruvate. 3-Sulfino-L-alanine + 2-Oxoglutarate <=> 3-Sulfinylpyruvate + L-Glutamate (R02619, EC 2.6.1.1). Catalysed by aspartate aminotransferase: EG358_11450, EG358_12645, EG358_17680.
- Mercaptopyruvate => Pyruvate. Mercaptopyruvate + Thioredoxin <=> Hydrogen sulfide + Pyruvate + Thioredoxin disulfide (R03105, EC 2.8.1.2). Catalysed by thiosulfate/3-mercaptopyruvate sulfurtransferase: EG358_01915.
- L-Cysteine <=> Mercaptopyruvate. L-Cysteine + 2-Oxoglutarate <=> Mercaptopyruvate + Glutamate (R00896, EC 2.6.1.1). Catalysed by aspartate aminotransferase: EG358_11450, EG358_12645, EG358_17680.
- L-Cysteate <=> 3-Sulfopyruvate. L-Cysteate + 2-Oxoglutarate <=> 3-Sulfopyruvate + L-Glutamate (R02433, EC 2.6.1.1). Catalysed by aspartate aminotransferase: EG358_11450, EG358_12645, EG358_17680.
- L-Cystine => Thiocysteine. L-Cystine + H2O <=> Pyruvate + Ammonia + Thiocysteine (R02408, EC 4.4.1.1). Catalysed by cystathionine gamma-lyase: EG358_15525.
- L-Serine => Dehydroalanine. L-Serine <=> Dehydroalanine + H2O (R00590, EC 4.3.1.17). Catalysed by L-serine dehydratase: EG358_07560.
- O-Phospho-L-serine <=> 3-Phosphonooxypyruvate. O-Phospho-L-serine + 2-Oxoglutarate <=> 3-Phosphonooxypyruvate + L-Glutamate (R04173, EC 2.6.1.52). Catalysed by phosphoserine aminotransferase: serC (EG358_11405).
- 3-Phosphonooxypyruvate <=> 3-Phospho-D-glycerate. 3-Phospho-D-glycerate + NAD+ <=> 3-Phosphonooxypyruvate + NADH + H+ (R01513, EC 1.1.1.95). Catalysed by D-3-phosphoglycerate dehydrogenase / 2-oxoglutarate reductase: EG358_00315, EG358_11400, EG358_14180.
- L-Methionine S-oxide => L-Methionine. L-Methionine + Thioredoxin disulfide + H2O <=> L-Methionine S-oxide + Thioredoxin (R02025, EC 1.8.4.14). Catalysed by L-methionine (R)-S-oxide reductase: EG358_07425.
- (2R)-3-Sulfolactate <=> 3-Sulfopyruvate. (2R)-3-Sulfolactate + NAD+ <=> 3-Sulfopyruvate + NADH + H+ (R07136, EC 1.1.1.37). Catalysed by malate dehydrogenase: EG358_15620.

[Modules complete in this genome]
- Methionine degradation (M00035)
- Cysteine biosynthesis, homocysteine + serine => cysteine (M00338)
